Organism: Legionella brunensis. Proteins placed by automatic annotation (unreviewed entries).

Member: tRNA (guanine(46)-N(7))-methyltransferase (EC 2.1.1.33). Genes: yggH (Lbru_2403, A0A0W0S3J5)
  guanosine(46) in tRNA + S-adenosyl-L-methionine = N(7)-methylguanosine(46) in tRNA + S-adenosyl-L-homocysteine [RHEA:42708]

Pathway: N(7)-methylguanine-tRNA biosynthesis (trna modification) in Legionella brunensis.
